Organism: Pseudooceanicola batsensis HTCC2597. Proteins placed by automatic annotation (unreviewed entries).

Sub-pathway: D-alanine from L-alanine
Step 1 of 1: alanine racemase (EC 5.1.1.1). Genes: OB2597_00510 (A3U1R9)
  L-alanine = D-alanine [RHEA:20249]

Pathway: D-alanine biosynthesis (amino-acid biosynthesis) in Pseudooceanicola batsensis HTCC2597.
